Tetrahydrofolate biosynthesis I

Organism: Ficus carica
Source: Plant Reactome R-FCR-1119265; GO: tetrahydrofolate biosynthetic process (GO:0046654)

Inferred computationally, by protein orthology, from the curated rice pathway; names of forms and residue numbers follow that pathway's proteins.

Part of: Cofactor biosyntheses

Steps, following the curated links (steps without a link are placed after those that make their inputs):

(1) dihydroneopterin aldolase
Equation: dihydroneopterin -> glycolaldehyde + 6-hydroxymethyl-dihydropterin
Location: cytosol
Catalyst: FCD_00017308, dihydroneopterin aldolase activity (EC 4.1.2.25)
Where:
  dihydroneopterin = 7,8-dihydroneopterin
Next: step 2

(2) 2-amino-4-hydroxy-6-hydroxymethyldihydropteridine pyrophosphokinase
Equation: 6-hydroxymethyl-dihydropterin + ATP -> 2-amino-4-hydroxy-6-hydroxymethyl-7,8-dihydropteridine diphosphate + AMP
Location: cytosol
Catalyst: FCD_00008048, 2-amino-4-hydroxy-6-hydroxymethyldihydropteridine diphosphokinase activity (EC 2.7.6.3)
Where:
  2-amino-4-hydroxy-6-hydroxymethyl-7,8-dihydropteridine diphosphate = (2-amino-4-hydroxy-7,8-dihydropteridin-6-yl)methyl trihydrogen diphosphate
Next: step 3

(3) Dihydropteroate synthase
Equation: ABENZ + 2-amino-4-hydroxy-6-hydroxymethyl-7,8-dihydropteridine diphosphate -> 7,8-dihydropteroate + PPi
Location: cytosol
Catalyst: FCD_00008048, dihydropteroate synthase activity (EC 2.5.1.15)
Where:
  ABENZ = 4-aminobenzoic acid
  7,8-dihydropteroate = 7,8-dihydropteroic acid

(4) dihydrofolate reductase
Equation: DHF + NADPH + H+ -> NADP+ + THF
Location: cytosol
Catalyst: FCD_00008940, dihydrofolate reductase activity (EC 1.5.1.3)
Where:
  DHF = dihydrofolate(2-)
  THF = (6S)-5,6,7,8-tetrahydrofolate(2-)
Leads on, in another pathway, to: folylpolyglutamate synthetase (in Folate polyglutamylation I); tetrahydrofolate synthase (in Tetrahydrofolate biosynthesis II); Glycine hydroxymethyltransferase (in Glycine biosynthesis I); Glycine hydroxymethyltransferase II (in Folate polyglutamylation I)

(5) phosphoribosylglycinamide formyltransferase
Equation: 10-formyl-THF + PRGA -> N-Formyl-GAR + THF
Location: cytosol
Catalyst: Homologues of formyl transferase (LOC_OS05G18790.1), phosphoribosylglycinamide formyltransferase activity (EC 2.1.2.2)
Where:
  10-formyl-THF = 10-formyltetrahydrofolate(2-)
  PRGA = N(1)-(5-phospho-beta-D-ribosyl)glycinamide(1-)
  N-Formyl-GAR = N(2)-formyl-N(1)-(5-phospho-beta-D-ribosyl)glycinamide(2-)
  Homologues of formyl transferase (LOC_OS05G18790.1) = any of FCD_00023486, FCD_00017878

Genes (5): FCD_00008048, FCD_00008940, FCD_00017308, FCD_00017878, FCD_00023486